Target: Nxf7
Organism: Mus musculus (translated from human by orthology)
Evidence: text mining, prediction, high-throughput screens or automatic expansion of pathway diagrams; not curated as such by hand
Identifier: Q80SZ6

Text-mined or predicted regulation:
Transcription factors without a cited paper, each regulates transcription of Nxf7: Ctcf, Foxa1 [PAZAR, DoRothEA confidence D]